AMP biosynthesis via de novo pathway in Paraburkholderia ginsengisoli

Class: Purine metabolism. Proteins placed by automatic annotation (unreviewed entries).

Sub-pathway: AMP from IMP
Step 1 of 2: adenylosuccinate synthase (EC 6.3.4.4). Genes: purA (I6I06_01875, A0A7T4T998)
  IMP + L-aspartate + GTP = N(6)-(1,2-dicarboxyethyl)-AMP + GDP + phosphate + 2 H(+) [RHEA:15753]
Step 2 of 2: adenylosuccinate lyase (EC 4.3.2.2). Genes: purB (I6I06_14575, A0A7T4N1F5)
  N(6)-(1,2-dicarboxyethyl)-AMP = fumarate + AMP [RHEA:16853]
  (2S)-2-[5-amino-1-(5-phospho-beta-D-ribosyl)imidazole-4-carboxamido]succinate = 5-amino-1-(5-phospho-beta-D-ribosyl)imidazole-4-carboxamide + fumarate [RHEA:23920]
